Organism: Prunus mume
Source: PlantRegMap
Method: promoter motif matches that lie in conserved elements or pass the FunTFBS conservation filter

Targets with a functional binding site (FunTFBS) (15):
LOC103338970, LOC107880824, LOC103332054, LOC103320927, LOC103339966, LOC103342120, LOC103332410, LOC103324452, LOC103329025, LOC103331028, LOC103332438, LOC103339789, LOC103323796, LOC103342503, LOC103342148

Targets with a motif in a conserved element (74):
LOC103320365, LOC107881173, LOC103322026, LOC103340440, LOC103342915, LOC103323737, LOC103331937, LOC103323893, LOC103341672, LOC103329541, LOC103319069, LOC103338457, LOC103341442, LOC103338481, LOC103326444, LOC103336132, LOC103322979, LOC103321792, LOC103331214, LOC103339614, LOC103339632, LOC103337558, LOC107880554, LOC103332269, LOC103331779,
LOC103330472, LOC103320737, LOC103320136, LOC103343440, LOC103327397, LOC107880454, LOC103339846, LOC103333887, LOC103339673, LOC103331002, LOC103343965, LOC103326108, LOC103326586, LOC103340450, LOC103339764, LOC103328044, LOC103329909, LOC103342143, LOC103323108, LOC103329721, LOC103341397, LOC103338503, LOC103333577, LOC103325051, LOC103340722,
LOC103342198, LOC103324547, LOC103325344, LOC103344462, LOC103323364, LOC103334750, LOC103341316, LOC103326847, LOC103319807, LOC103338756, LOC107881456, TRNAD-GUC, LOC103341688, LOC103328129, LOC103340357, LOC103332232, LOC103340903, LOC103323718, LOC103337864, LOC103343195, LOC103341662, LOC103322794, LOC103337947, LOC103319485

Regulon: LOC103319331 targets
